D-ribose degradation in Vicugna pacos

Class: Carbohydrate metabolism. Proteins placed by automatic annotation (unreviewed entries).

Sub-pathway: D-ribose 5-phosphate from beta-D-ribopyranose
Step 2 of 2: ribokinase (EC 2.7.1.15). Genes: RBKS (A0A6I9HXU1)
  D-ribose + ATP = D-ribose 5-phosphate + ADP + H(+) [RHEA:13697]
